# Citrate cycle (TCA cycle) - Gemella morbillorum
KEGG pathway gmo00020
Organism: Gemella morbillorum (Prokaryotes > Bacteria > Bacilli > Gemella)
Projected from a reference pathway through KEGG orthologs, so not all of it need apply to this organism.
Class: Metabolism > Carbohydrate metabolism

Pyruvate oxidation, pyruvate => acetyl-CoA (module M00307, complete in this genome)
Step 1: Pyruvate + Thiamin diphosphate => 2-(alpha-Hydroxyethyl)thiamine diphosphate. Pyruvate + Thiamin diphosphate <=> 2-(alpha-Hydroxyethyl)thiamine diphosphate + CO2 (R00014, EC 1.2.4.1). Catalysed by pyruvate dehydrogenase E1 component subunit alpha: acoA (NCTC11323_01404); pyruvate dehydrogenase E1 component subunit beta: pdhB (NCTC11323_01403).
Step 2: 2-(alpha-Hydroxyethyl)thiamine diphosphate + Enzyme N6-(lipoyl)lysine <=> [Dihydrolipoyllysine-residue acetyltransferase] S-acetyldihydrolipoyllysine + Thiamin diphosphate (R03270, EC 1.2.4.1). Catalysed by pyruvate dehydrogenase E1 component subunit alpha: acoA; pyruvate dehydrogenase E1 component subunit beta: pdhB.
Step 3: [Dihydrolipoyllysine-residue acetyltransferase] S-acetyldihydrolipoyllysine <=> Acetyl-CoA + Enzyme N6-(dihydrolipoyl)lysine. Acetyl-CoA + Enzyme N6-(dihydrolipoyl)lysine <=> CoA + [Dihydrolipoyllysine-residue acetyltransferase] S-acetyldihydrolipoyllysine (R02569, EC 2.3.1.12). Catalysed by pyruvate dehydrogenase E2 component (dihydrolipoyllysine-residue acetyltransferase): pdhC (NCTC11323_01402).
  Alternative to steps 1-3: Pyruvate => Acetyl-CoA. Pyruvate + CoA + NAD+ <=> Acetyl-CoA + CO2 + NADH + H+ (R00209, EC 1.2.1.104). Catalysed by pyruvate dehydrogenase E1 component subunit alpha: acoA; pyruvate dehydrogenase E1 component subunit beta: pdhB; dihydrolipoyl dehydrogenase: NCTC11323_01401; pyruvate dehydrogenase E2 component (dihydrolipoyllysine-residue acetyltransferase): pdhC. Alternatively: 2 Reduced ferredoxin + Acetyl-CoA + CO2 + 2 H+ <=> 2 Oxidized ferredoxin + Pyruvate + CoA (R01196, EC 1.2.7.11). Catalysed by 2-oxoglutarate/2-oxoacid ferredoxin oxidoreductase subunit alpha: NCTC11323_00409; 2-oxoglutarate/2-oxoacid ferredoxin oxidoreductase subunit beta: porB (NCTC11323_00410).
Step 4: Enzyme N6-(dihydrolipoyl)lysine <=> Enzyme N6-(lipoyl)lysine. Enzyme N6-(dihydrolipoyl)lysine + NAD+ <=> Enzyme N6-(lipoyl)lysine + NADH + H+ (R07618, EC 1.8.1.4). Catalysed by dihydrolipoyl dehydrogenase: NCTC11323_01401.

Further reactions
  2-Oxoglutarate <=> Succinyl-CoA. 2 Reduced ferredoxin + Succinyl-CoA + CO2 + 2 H+ <=> 2 Oxidized ferredoxin + 2-Oxoglutarate + CoA (R01197, EC 1.2.7.11, 1.2.7.3). Catalysed by 2-oxoglutarate/2-oxoacid ferredoxin oxidoreductase subunit alpha: NCTC11323_00409; 2-oxoglutarate/2-oxoacid ferredoxin oxidoreductase subunit beta: porB.

Modules complete in this genome
  Pyruvate oxidation, pyruvate => acetyl-CoA (M00307)
